Reactions with no subsystem in Penicillium antarcticum (part 5 of 11)
Subsystem of Pantarcticum (Penicillium-GEMs), a genome-scale metabolic model of Penicillium antarcticum. It holds 2379 reactions and 1644 genes.

858. no name NICOTINATEPRIBOSYLTRANS-ENZRXN
   ATP + nicotinate + 5-phospho-alpha-D-ribose 1-diphosphate + H2O => ADP + beta-nicotinate D-ribonucleotide + diphosphate + phosphate  (CCO-CYTOSOL)
   Genes: PENSP6T00000001215

859. no name RXN-8442
   D-ribulose 1-phosphate + nicotinate + H+ => beta-D-ribosylnicotinate + phosphate  (CCO-CYTOSOL)
   Genes: PENSP6T00000001299

860. no name ENZRXN-22891
   2-oxoglutarate + fusicocca-2,10(14)-diene-8beta,16-diol + oxygen => CO2 + 8beta-hydroxyfusicocca-1,10(14)-diene-16-al + succinate + H2O  (CCO-CYTOSOL)
   Genes: PENSP6T00000000268 or PENSP6T00000002293

861. no name RXN-14300
   2-oxoglutarate + 4-hydroxybutanoate => (R)-2-hydroxyglutarate + succinate semialdehyde  (CCO-CYTOSOL)
   Genes: PENSP6T00000006006

862. no name HYDROXYACID-OXOACID-TRANSHYDROGENASE-RXN
   2-oxoglutarate + (S)-3-hydroxybutanoate <=> acetoacetate + (R)-2-hydroxyglutarate  (CCO-CYTOSOL)
   Genes: PENSP6T00000006006

863. no name ACETOACETATE--COA-LIGASE-RXN
   acetoacetate + ATP + CoA => acetoacetyl-CoA + AMP + diphosphate  (CCO-CYTOSOL)
   Genes: PENSP6T00000006560 or PENSP6T00000010624

864. no name ENZRXN-14680
   NAD+ + (S)-3-hydroxybutanoyl-CoA <=> acetoacetyl-CoA + NADH + H+  (CCO-CYTOSOL)
   Genes: PENSP6T00000011567

865. no name ENZRXN-14480
   acetoacetyl-CoA + NADPH + H+ => (3R)-3-hydroxybutanoyl-CoA + NADP+  (CCO-CYTOSOL)
   Genes: PENSP6T00000011567

866. no name _3-HYDROXYBUTYRYL-COA-DEHYDROGENASE-RXN
   acetoacetyl-CoA + NADPH + H+ => NADP+ + (S)-3-hydroxybutanoyl-CoA  (CCO-CYTOSOL)
   Genes: PENSP6T00000011567

867. no name ENZRXN-22164
   2 acetyl-CoA <=> acetoacetyl-CoA + CoA  (CCO-CYTOSOL)
   Genes: PENSP6T00000003320 or PENSP6T00000010720

868. no name ENZRXN-23227
   acetoacetyl-CoA + acetyl-CoA + H2O => (S)-3-hydroxy-3-methylglutaryl-CoA + CoA + H+  (CCO-CYTOSOL)
   Genes: PENSP6T00000010335

869. no name ENZRXN-18451
   (S)-3-hydroxy-3-methylglutaryl-CoA => acetoacetate + acetyl-CoA  (CCO-CYTOSOL)
   Genes: PENSP6T00000011344

870. no name ENZRXN-24943
   acetyl-CoA + an N-terminal L-seryl-[protein] => CoA + an N-terminal Nalpha-acetyl-L-seryl-[protein] + H+  (CCO-CYTOSOL)
   Genes: PENSP6T00000010548 and PENSP6T00000007876

871. no name ENZRXN-1644
   acetyl-CoA + L-serine => O-acetyl-L-serine + CoA  (CCO-CYTOSOL)
   Genes: PENSP6T00000000291

872. 3,15-diacetoxyscirpenol acetyltransferase
   acetyl-CoA + 3,15-diacetoxyscirpenol => CoA + 3,4,15-triacetoxyscirpenol  (CCO-CYTOSOL)
   Genes: PENSP6T00000001824

873. no name ENZRXN-24256
   3,4,15-triacetoxyscirpenol + NADPH + oxygen + H+ => 3-acetylneosolaniol + NADP+ + H2O  (CCO-CYTOSOL)
   Genes: PENSP6T00000002473

874. no name ENZRXN-582
   2-oxoglutarate + acetyl-CoA + H2O => CoA + (2R)-homocitrate + H+  (CCO-CYTOSOL)
   Genes: PENSP6T00000010373

875. no name ENZRXN3O-321
   (2R)-homocitrate => cis-homoaconitate + H2O  (CCO-CYTOSOL)
   Genes: PENSP6T00000010575

876. no name ENZRXN-15959
   cis-homoaconitate + H2O => (1R,2S)-homoisocitrate  (CCO-CYTOSOL)
   Genes: PENSP6T00000006678

877. no name ENZRXN-7009
   (1R,2S)-homoisocitrate + NAD+ => 2-oxoadipate + CO2 + NADH  (CCO-CYTOSOL)
   Genes: PENSP6T00000009168

878. acetyl-CoA hydrolase
   acetyl-CoA + H2O => acetate + CoA  (CCO-CYTOSOL)
   Genes: PENSP6T00000008855

879. no name ENZRXN-24932
   acetyl-CoA + an N-terminal-L-methionyl-L-aspartyl-[protein] => CoA + an N-terminal-Nalpha-acetyl-L-methionyl-L-aspartyl-[protein] + H+  (CCO-CYTOSOL)
   Genes: PENSP6T00000002609 and PENSP6T00000004280

880. no name ENZRXN-24931
   acetyl-CoA + an N-terminal-L-methionyl-L-glutaminyl-[protein] => CoA + an N-terminal Nalpha-acetyl-L-methionyl-L-glutaminyl-[protein] + H+  (CCO-CYTOSOL)
   Genes: PENSP6T00000004280 and PENSP6T00000002609

881. no name ENZRXN0-6176
   NAD+ + succinate semialdehyde + H2O => NADH + 2 H+ + succinate  (CCO-CYTOSOL)
   Genes: PENSP6T00000007769 or PENSP6T00000009586

882. no name ENZRXN-12468
   NADP+ + succinate semialdehyde + H2O => NADPH + 2 H+ + succinate  (CCO-CYTOSOL)
   Genes: PENSP6T00000007769 or PENSP6T00000009586

883. no name ENZRXN-23930
   2-oxoglutarate + trans-caffeoyl-CoA + oxygen => CO2 + 2,4,6-trihydroxycinnamoyl-CoA + succinate  (CCO-CYTOSOL)
   Genes: PENSP6T00000003057

884. no name ENZRXN-13991
   2-oxoglutarate + L-glutamine + NADH + H+ => 2 L-glutamate + NAD+  (CCO-CYTOSOL)
   Genes: PENSP6T00000011628

885. no name ENZRXN-22106
   D-nopaline + NADP+ + H2O <=> 2-oxoglutarate + L-arginine + NADPH + H+  (CCO-CYTOSOL)
   Genes: PENSP6T00000007106

886. no name ENZRXN-22378
   2-oxoglutarate + FR-900098 + oxygen => CO2 + FR-33289 + succinate  (CCO-CYTOSOL)
   Genes: PENSP6T00000008625 or PENSP6T00000010001

887. 2-oxoglutarate dehydrogenase complex
   2-oxoglutarate + CoA + NAD+ => CO2 + NADH + succinyl-CoA  (CCO-CYTOSOL)
   Genes: PENSP6T00000010249 and (PENSP6T00000009328 or PENSP6T00000002820) and PENSP6T00000004344

888. no name ENZRXN-19394
   2 L-arginine + 3 NADPH + 4 oxygen + H+ => 2 L-citrulline + 3 NADP+ + 2 nitric oxide + 4 H2O  (CCO-CYTOSOL)
   Genes: PENSP6T00000003213

889. no name ENZRXN-802
   NAD(P)H + 2 nitric oxide + 2 oxygen => NAD(P)+ + 2 nitrate + H+  (CCO-CYTOSOL)
   Genes: PENSP6T00000009032

890. no name ENZRXN-18181
   NAD(P)+ + a 1-alkanal <=> an alk-2-enal + NAD(P)H + H+  (CCO-CYTOSOL)
   Genes: PENSP6T00000005321

891. no name RXN-14535
   NADP+ + a 1-alkanal <=> an alk-2-enal + NADPH + H+  (CCO-CYTOSOL)
   Genes: PENSP6T00000005225 or PENSP6T00000005321

892. 4,4-dimethylzymosterol 4-monooxygenase
   4,4-dimethylzymosterol + 3 NAD(P)H + 3 oxygen + 2 H+ => 4alpha-carboxy-4beta-methyl-5alpha-cholesta-8,24-dien-3beta-ol + 3 NAD(P)+ + 4 H2O  (CCO-CYTOSOL)
   Genes: PENSP6T00000001527 or PENSP6T00000008202

893. C-4 sterol decarboxylase (ERG26)
   4alpha-carboxy-4beta-methyl-5alpha-cholesta-8,24-dien-3beta-ol => 4alpha-methyl-zymosterol + CO2  (CCO-CYTOSOL)
   Genes: PENSP6T00000005017

894. no name ENZRXN-19304
   a 5,6-dihydrouracil20 in tRNA + NAD(P)+ <=> NAD(P)H + H+ + a uracil20 in tRNA  (CCO-CYTOSOL)
   Genes: PENSP6T00000003264

895. no name ENZRXN-24090
   2 rubrofusarin + NAD(P)H + oxygen + H+ => dimeric rubrofusarin + NAD(P)+ + 2 H2O  (CCO-CYTOSOL)
   Genes: PENSP6T00000006615 or PENSP6T00000011779

896. no name ALDEHYDE-REDUCTASE-RXN
   NAD(P)+ + a sugar alcohol <=> an aldose + NAD(P)H + H+  (CCO-CYTOSOL)
   Genes: PENSP6T00000003533 or PENSP6T00000006727 or PENSP6T00000009164 or PENSP6T00000010170

897. no name RXN-13188
   4,4-dimethyl-5alpha-cholest-7-en-3beta-ol + 3 NAD(P)H + 3 oxygen + 2 H+ => 3beta-hydroxy-4beta-methyl-5alpha-cholest-7-ene-4alpha-carboxylate + 3 NAD(P)+ + 4 H2O  (CCO-CYTOSOL)
   Genes: PENSP6T00000001527 or PENSP6T00000008202

898. no name ENZRXN66-6057
   3beta-hydroxy-4beta-methyl-5alpha-cholest-7-ene-4alpha-carboxylate + NAD(P)+ <=> 4alpha-methyl-5alpha-cholest-7-en-3-one + CO2 + NAD(P)H  (CCO-CYTOSOL)
   Genes: PENSP6T00000005017

899. no name PYRROLINECARBREDUCT-ENZRXN
   (S)-1-pyrroline-5-carboxylate + NAD(P)H + 2 H+ => NAD(P)+ + L-proline  (CCO-CYTOSOL)
   Genes: PENSP6T00000009892

900. no name ENZRXN-19305
   a 5,6-dihydrouracil47 in tRNA + NAD(P)+ <=> NAD(P)H + H+ + a uracil47 in tRNA  (CCO-CYTOSOL)
   Genes: PENSP6T00000001763

901. no name ENZRXN-23126
   alpha-cyclopiazonate + NAD(P)H + oxygen + H+ => 2-oxocyclopiazonate + NAD(P)+ + H2O  (CCO-CYTOSOL)
   Genes: PENSP6T00000001779

902. no name ENZRXN66-4135
   4alpha-carboxy-4beta-methyl-5alpha-cholesta-8-en-3beta-ol + NAD(P)+ => CO2 + 4alpha-methyl-5alpha-cholesta-8-en-3-one + NAD(P)H  (CCO-CYTOSOL)
   Genes: PENSP6T00000005017

903. no name ENZRXN-23584
   (+)-pisatin + NAD(P)H + oxygen + H+ => (+)-6a-hydroxymaackiain + formaldehyde + NAD(P)+ + H2O  (CCO-CYTOSOL)
   Genes: PENSP6T00000009022

904. no name ENZRXN-17602
   NAD(P)+ + xylitol <=> aldehydo-D-xylose + NAD(P)H + H+  (CCO-CYTOSOL)
   Genes: PENSP6T00000011707

905. medicarpin monooxygenase
   (-)-medicarpin + NAD(P)H + oxygen + H+ => 1alpha-hydroxy-medicarpin + NAD(P)+ + H2O  (CCO-CYTOSOL)
   Genes: PENSP6T00000002786

906. no name _15-OXOPROSTAGLANDIN-13-REDUCTASE-RXN
   (5Z)-(15S)-11-alpha-hydroxy-9,15-dioxoprostanoate + NAD(P)+ <=> 15-dehydro-prostaglandin E2 + NAD(P)H + H+  (CCO-CYTOSOL)
   Genes: PENSP6T00000005225

907. no name ENZRXN-16116
   2-maleylacetate + NAD(P)H + H+ => 3-oxoadipate + NAD(P)+  (CCO-CYTOSOL)
   Genes: PENSP6T00000004852

908. phosphogluconate dehydrogenase [NAD(P)+-dependent, decarboxylating]
   D-gluconate 6-phosphate + NAD(P)+ => CO2 + NAD(P)H + D-ribulose 5-phosphate  (CCO-CYTOSOL)
   Genes: PENSP6T00000001589

909. no name _1.14.13.84-RXN
   4-hydroxyacetophenone + NAD(P)H + oxygen => 4-hydroxyphenylacetate + NAD(P)+ + H2O  (CCO-CYTOSOL)
   Genes: PENSP6T00000008333

910. no name ENZRXN66-4140
   4alpha-carboxy-5alpha-cholesta-8-en-3beta-ol + NAD(P)+ => CO2 + 5alpha-cholesta-8-en-3-one + NAD(P)H  (CCO-CYTOSOL)
   Genes: PENSP6T00000005017

911. no name _4-AMINOBENZOATE-1-MONOOXYGENASE-RXN
   NAD(P)H + oxygen + 2 H+ + 4-aminobenzoate => CO2 + 4-aminophenol + NAD(P)+ + H2O  (CCO-CYTOSOL)
   Genes: PENSP6T00000004510

912. no name ENZRXN66-6201
   (S)-2-amino-6-oxohexanoate + NAD(P)+ + H2O => L-2-aminoadipate + NAD(P)H + 2 H+  (CCO-CYTOSOL)
   Genes: PENSP6T00000001418

913. no name ENZRXN-24228
   phenylacetyl-CoA + isopenicillin N + H2O <=> CoA + L-2-aminoadipate + penicillin G + H+  (CCO-CYTOSOL)
   Genes: PENSP6T00000006319

914. no name ENZRXN-3323
   nitroglycerin + NAD(P)H => 1,3-dinitroglycerol + NAD(P)+ + nitrite  (CCO-CYTOSOL)
   Genes: PENSP6T00000000554

915. no name ENZRXN-24097
   dimeric 9-hydroxyrubrofusarin-fuscofusarin + NAD(P)+ => aurofusarin + NAD(P)H + H+  (CCO-CYTOSOL)
   Genes: PENSP6T00000000962 or PENSP6T00000005250

916. no name ENZRXN-22680
   2 (2E,6E)-farnesyl diphosphate + NAD(P)H + H+ => NAD(P)+ + 2 diphosphate + squalene  (CCO-CYTOSOL)
   Genes: PENSP6T00000007597

917. squalene,hydrogen-donor:oxygen oxidoreductase (2,3-epoxidizing)
   NADP+ + oxygen + squalene => (3S)-2,3-epoxy-2,3-dihydrosqualene + NADPH + H2O  (CCO-CYTOSOL)
   Genes: PENSP6T00000002659

918. no name ENZRXN3O-1213
   (3S)-2,3-epoxy-2,3-dihydrosqualene <=> lanosterol  (CCO-CYTOSOL)
   Genes: PENSP6T00000007518

919. lanosterol O-acyltransferase
   lanosterol + oleoyl-CoA => CoA + lanosteryl oleate  (CCO-CYTOSOL)
   Genes: PENSP6T00000003635

920. lanosterol esterase
   lanosteryl oleate + H2O => lanosterol + oleate + H+  (CCO-CYTOSOL)
   Genes: PENSP6T00000010139

921. no name ENZRXN-15572
   lanosterol + 3 NADPH + 3 oxygen + 2 H+ => 4,4-dimethyl-cholesta-8,12,24-trienol + formate + 3 NADP+ + 4 H2O  (CCO-CYTOSOL)
   Genes: PENSP6T00000006428 or PENSP6T00000010705

922. 14-demethyllanosterol Delta14 reductase
   4,4-dimethyl-cholesta-8,12,24-trienol + NADPH + H+ => 4,4-dimethylzymosterol + NADP+  (CCO-CYTOSOL)
   Genes: PENSP6T00000000714

923. no name ENZRXN-20431
   ethanol + oleate + H+ <=> ethyl oleate + H2O  (CCO-CYTOSOL)
   Genes: PENSP6T00000002069 or PENSP6T00000003627 or PENSP6T00000005535 or PENSP6T00000007938 or PENSP6T00000008261 or PENSP6T00000008609 or PENSP6T00000008953 or PENSP6T00000010985

924. no name ENZRXN-15723
   squalene + H2O => hopan-22-ol  (CCO-CYTOSOL)
   Genes: PENSP6T00000004372

925. no name ENZRXN-14320
   oxygen + a reduced [NADPH-hemoprotein reductase] + squalene => (3S)-2,3-epoxy-2,3-dihydrosqualene + an oxidized [NADPH-hemoprotein reductase] + H2O  (CCO-CYTOSOL)
   Genes: PENSP6T00000002659

926. no name ENZRXN-20623
   squalene => hop-22(29)-ene  (CCO-CYTOSOL)
   Genes: PENSP6T00000004372

927. maackiain monooxygenase
   (-)-maackiain + NAD(P)H + oxygen + H+ => 1alpha-hydroxy-maackiain + NAD(P)+ + H2O  (CCO-CYTOSOL)
   Genes: PENSP6T00000002786

928. no name ENZRXN-22462
   nitroglycerin + NAD(P)H => 1,2-dinitroglycerol + NAD(P)+ + nitrite  (CCO-CYTOSOL)
   Genes: PENSP6T00000000554

929. ammonium-hydroxide:NADP+ oxidoreductase
   3 NADPH + nitrite => ammonia + 3 NADP+ + 2 H2O  (CCO-CYTOSOL)
   Genes: PENSP6T00000004476

930. no name ENZRXN-13241
   3 NAD(P)H + nitrite + 5 H+ => ammonium + 3 NAD(P)+ + 2 H2O  (CCO-CYTOSOL)
   Genes: PENSP6T00000004476

931. no name HOMOSERDEHYDROGI-ENZRXN
   L-aspartate-semialdehyde + NAD(P)H + H+ => L-homoserine + NAD(P)+  (CCO-CYTOSOL)
   Genes: PENSP6T00000009834

932. no name ENZRXN-2075
   ATP + L-homoserine => ADP + O-phospho-L-homoserine + H+  (CCO-CYTOSOL)
   Genes: PENSP6T00000008672

933. no name ENZRXN-16113
   O-phospho-L-homoserine + H2O => phosphate + L-threonine  (CCO-CYTOSOL)
   Genes: PENSP6T00000010465 or PENSP6T00000005259

934. no name ENZRXN-13666
   L-threonine => acetaldehyde + glycine  (CCO-CYTOSOL)
   Genes: PENSP6T00000008358 or PENSP6T00000009991

935. no name ENZRXN3O-1656
   5-phospho-beta-D-ribosylamine + ATP + glycine => N1-(5-phospho-beta-D-ribosyl)glycinamide + ADP + H+ + phosphate  (CCO-CYTOSOL)
   Genes: PENSP6T00000001932

936. 10-formyltetrahydrofolate:5apos-phosphoribosylglycinamide formyltransferase
   a 5,10-methenyltetrahydrofolate + N1-(5-phospho-beta-D-ribosyl)glycinamide + H2O => N2-formyl-N1-(5-phospho-beta-D-ribosyl)glycinamide + tetrahydropteroyl mono-L-glutamate  (CCO-CYTOSOL)
   Genes: PENSP6T00000005594

937. 5,10-methylenetetrahydrofolate:glycine hydroxymethyltransferase
   glycine + a 5,10-methylene-tetrahydrofolate + H2O <=> L-serine + tetrahydropteroyl mono-L-glutamate  (CCO-CYTOSOL)
   Genes: PENSP6T00000002174 or PENSP6T00000002882 or PENSP6T00000007745 or PENSP6T00000009239

938. serine C-palmitoyltransferase
   L-serine + stearoyl-CoA => CO2 + CoA + 3-dehydrosphinganine (C20)  (CCO-CYTOSOL)
   Genes: PENSP6T00000000879 or PENSP6T00000005957

939. no name ENZRXN-19564
   sphinganine (C20) + NADP+ <=> 3-dehydrosphinganine (C20) + NADPH + H+  (CCO-CYTOSOL)
   Genes: PENSP6T00000001389

940. no name _4.3.1.17-RXN
   L-serine => ammonium + pyruvate  (CCO-CYTOSOL)
   Genes: PENSP6T00000010774

941. no name ENZRXN0-3062
   NADP+ + L-serine => 2-aminomalonate semialdehyde + NADPH + H+  (CCO-CYTOSOL)
   Genes: PENSP6T00000006211

942. no name ENZRXN-16716
   ATP + L-serine + a tRNAser => AMP + an L-seryl-[tRNAser] + diphosphate  (CCO-CYTOSOL)
   Genes: PENSP6T00000001900

943. no name ENZRXN3O-1438
   palmitoyl-CoA + H+ + L-serine => CO2 + CoA + 3-dehydrosphinganine  (CCO-CYTOSOL)
   Genes: PENSP6T00000003314 and PENSP6T00000000879

944. no name ENZRXN-19561
   3-dehydrosphinganine + NADPH + H+ => D-erythro-sphinganine + NADP+  (CCO-CYTOSOL)
   Genes: PENSP6T00000001389

945. ceramide synthase
   D-erythro-sphinganine + stearoyl-CoA => cerebrin 2 (comp. A) + CoA  (CCO-CYTOSOL)
   Genes: PENSP6T00000004665

946. sphingosine hydroxylase/ syringomycin response protein 2
   D-erythro-sphinganine + NADPH + oxygen => NADP+ + phytosphingosine  (CCO-CYTOSOL)
   Genes: PENSP6T00000002897

947. ceramide synthase
   an octadecenoyl-CoA (n-C18:1CoA) + phytosphingosine => cerebrin 1 (comp. B) + CoA  (CCO-CYTOSOL)
   Genes: PENSP6T00000004665

948. ceramide synthase
   phytosphingosine + stearoyl-CoA => cerebrin 1 (comp. A) + CoA  (CCO-CYTOSOL)
   Genes: PENSP6T00000004665

949. no name ENZRXN3O-935
   a (2'R)-2'-hydroxy-phytoceramide + H2O <=> a (2R)-2-hydroxy fatty acid + phytosphingosine  (CCO-CYTOSOL)
   Genes: PENSP6T00000005679

950. ceramide synthase
   an octadecenoyl-CoA (n-C18:1CoA) + D-erythro-sphinganine => cerebrin 2 (comp. B) + CoA  (CCO-CYTOSOL)
   Genes: PENSP6T00000004665

951. dihydrospingosine C-4 hydroxylase
   D-erythro-sphinganine + 2 a ferrocytochrome b5 + oxygen + 2 H+ => 2 a ferricytochrome b5 + phytosphingosine + H2O  (CCO-CYTOSOL)
   Genes: PENSP6T00000002897

952. no name ENZRXN66-1399
   glycine + a [glycine-cleavage complex H protein] N6-lipoyl-L-lysine + H+ <=> a [glycine-cleavage complex H protein] N6-aminomethyldihydrolipoyl-L-lysine + CO2  (CCO-CYTOSOL)
   Genes: PENSP6T00000001952

953. thiazole synthase (eucaryotic)
   glycine + NAD+ + a [protein]-L-cysteine => 2-carboxylate-4-methyl-5-beta-(ethyl adenosine 5-diphosphate) thiazole + a [protein]-2-aminoprop-2-enoate + nicotinamide + 2 H+ + 3 H2O  (CCO-CYTOSOL)
   Genes: PENSP6T00000005257

954. no name ENZRXNQT-12453
   2-carboxylate-4-methyl-5-beta-(ethyl adenosine 5-diphosphate) thiazole + H2O => AMP + CO2 + H+ + 4-methyl-5-(2-phosphooxyethyl)thiazole  (CCO-CYTOSOL)
   Genes: PENSP6T00000005257

955. no name ENZRXN-19557
   4-amino-2-methyl-5-(diphosphomethyl)pyrimidine + H+ + 4-methyl-5-(2-phosphooxyethyl)thiazole => diphosphate + thiamine phosphate  (CCO-CYTOSOL)
   Genes: PENSP6T00000003601

956. no name ENZRXN0-4981
   thiamine diphosphate + H2O <=> H+ + phosphate + thiamine phosphate  (CCO-CYTOSOL)
   Genes: PENSP6T00000009990

957. acid phosphatase
   thiamine phosphate + H2O => phosphate + thiamine  (CCO-CYTOSOL)
   Genes: PENSP6T00000001856

958. no name ENZRXNQT-7161
   ATP + thiamine => AMP + H+ + thiamine diphosphate  (CCO-CYTOSOL)
   Genes: PENSP6T00000010620

959. no name ENZRXN-24192
   a 3-hydroxy-4-methyl-anthranilyl-[AcmD acyl-carrier protein] + 2 ATP + L-threonine + L-valine => a 3-hydroxy-4-methyl-anthranilyl-L-threonyl-D-valyl-[AcmD acyl-carrier protein] + 2 ADP + 2 H+ + 2 phosphate  (CCO-CYTOSOL)
   Genes: PENSP6T00000005147

960. no name ENZRXN0-7983
   ATP + hydrogencarbonate + L-threonine => L-threonylcarbamoyladenylate + diphosphate + H2O  (CCO-CYTOSOL)
   Genes: PENSP6T00000004971

961. no name THRS-ENZRXN
   ATP + L-threonine + a tRNAthr => AMP + an L-threonyl-[tRNAthr] + diphosphate  (CCO-CYTOSOL)
   Genes: PENSP6T00000008662

962. no name THREODEHYD-ENZRXN
   NAD+ + L-threonine => L-2-amino-3-oxobutanoate + NADH + H+  (CCO-CYTOSOL)
   Genes: PENSP6T00000011578

963. no name ENZRXN66-19833
   L-threonine => 2-oxobutanoate + ammonium  (CCO-CYTOSOL)
   Genes: PENSP6T00000004902 or PENSP6T00000006843 or PENSP6T00000010413

964. threonine dehydrogenase
   NAD+ + L-threonine + H2O => acetate + glycine + NADH  (CCO-CYTOSOL)
   Genes: PENSP6T00000000757

965. no name ENZRXN-15579
   anthraniloyl-CoA + 2 NAD(P)H + oxygen + 2 H+ => 2-amino-5-oxocyclohex-1-enecarboxyl-CoA + 2 NAD(P)+ + H2O  (CCO-CYTOSOL)
   Genes: PENSP6T00000001255 or PENSP6T00000004099 or PENSP6T00000004446 or PENSP6T00000010449

966. no name _1.14.13.63-RXN
   3-hydroxyphenylacetate + NAD(P)H + oxygen + H+ => homogentisate + NAD(P)+ + H2O  (CCO-CYTOSOL)
   Genes: PENSP6T00000010034

967. no name ENZRXN-12569
   homogentisate + oxygen => 4-maleyl-acetoacetate + H+  (CCO-CYTOSOL)
   Genes: PENSP6T00000000964

968. no name ENZRXN-12574
   4-maleyl-acetoacetate => 4-fumaryl-acetoacetate  (CCO-CYTOSOL)
   Genes: PENSP6T00000007884

969. no name ENZRXN-12576
   4-fumaryl-acetoacetate + H2O => acetoacetate + fumarate + H+  (CCO-CYTOSOL)
   Genes: PENSP6T00000005688

970. no name ENZRXN-16086
   D-ribulose 5-phosphate => 1-deoxy-L-glycero-tetrulose 4-phosphate + formate + H+  (CCO-CYTOSOL)
   Genes: PENSP6T00000006704

971. no name LUMAZINESYN-ENZRXN
   5-amino-6-(D-ribitylamino)uracil + 1-deoxy-L-glycero-tetrulose 4-phosphate => 6,7-dimethyl-8-(1-D-ribityl)lumazine + H+ + phosphate + 2 H2O  (CCO-CYTOSOL)
   Genes: PENSP6T00000007707

972. no name ENZRXN-16072
   2 6,7-dimethyl-8-(1-D-ribityl)lumazine + H+ => 5-amino-6-(D-ribitylamino)uracil + riboflavin  (CCO-CYTOSOL)
   Genes: PENSP6T00000007707 or PENSP6T00000010017

973. no name ENZRXN-13719
   ATP + D-ribulose 5-phosphate => ADP + D-ribulose-1,5-bisphosphate + H+  (CCO-CYTOSOL)

974. D-ribulose-1,5-bisphosphate cleaving dioxygenase
   D-ribulose-1,5-bisphosphate + oxygen => 2-phosphoglycolate + 3-phospho-D-glycerate + 2 H+  (CCO-CYTOSOL)

975. no name ENZRXN66-448
   3-phospho-D-glycerate + NAD+ => 3-phospho-hydroxypyruvate + NADH + H+  (CCO-CYTOSOL)
   Genes: PENSP6T00000010262

976. no name ENZRXN-5065
   2-phospho-D-glycerate <=> 3-phospho-D-glycerate  (CCO-CYTOSOL)
   Genes: PENSP6T00000008514

977. no name ENZRXN-122
   CO2 + D-ribulose-1,5-bisphosphate + H2O => 2 3-phospho-D-glycerate + 2 H+  (CCO-CYTOSOL)

978. no name DARAB5PISOM-ENZRXN
   D-ribulose 5-phosphate => aldehydo-D-arabinose 5-phosphate  (CCO-CYTOSOL)
   Genes: PENSP6T00000006465

979. no name PROS-ENZRXN
   ATP + L-proline + a tRNApro => AMP + an L-prolyl-[tRNApro] + diphosphate  (CCO-CYTOSOL)
   Genes: PENSP6T00000009842

980. no name ENZRXN-901
   L-proline => D-proline  (CCO-CYTOSOL)
   Genes: PENSP6T00000009440

981. no name ENZRXN-14313
   NADPH + nitrate + H+ => NADP+ + nitrite + H2O  (CCO-CYTOSOL)
   Genes: PENSP6T00000000469

982. no name ENZRXN-23334
   L-arginine + 2 ATP + (S)-1-pyrroline-5-carboxylate + S-adenosyl-L-methionine => S-adenosyl-L-homocysteine + 2 AMP + peramine + 2 diphosphate + 2 H+ + H2O  (CCO-CYTOSOL)
   Genes: PENSP6T00000000620 or PENSP6T00000001725 or PENSP6T00000003126

983. no name ENZRXN-18494
   oxygen + L-saccharopine + H2O => (S)-2-amino-6-oxohexanoate + L-glutamate + hydrogen peroxide  (CCO-CYTOSOL)
   Genes: PENSP6T00000001508 or PENSP6T00000004572 or PENSP6T00000010765 or PENSP6T00000011034

984. no name ENZRXN-20074
   L-phenylalanine => ammonium + trans-cinnamate  (CCO-CYTOSOL)
   Genes: PENSP6T00000004530 or PENSP6T00000005691 or PENSP6T00000011610

985. no name ENZRXN-21202
   ATP + CoA + trans-cinnamate => AMP + (E)-cinnamoyl-CoA + diphosphate  (CCO-CYTOSOL)
   Genes: PENSP6T00000004274

986. no name ENZRXN-23591
   trans-cinnamate + H+ <=> CO2 + styrene  (CCO-CYTOSOL)
   Genes: PENSP6T00000002106

987. no name PHES-ENZRXN
   ATP + L-phenylalanine + a tRNAphe => AMP + an L-phenylalanyl-[tRNAphe] + diphosphate  (CCO-CYTOSOL)
   Genes: PENSP6T00000002529

988. no name ENZRXN-16787
   L-glutamine + 2-oxo-3-phenylpropanoate <=> 2-oxoglutaramate + L-phenylalanine  (CCO-CYTOSOL)
   Genes: PENSP6T00000008888

989. no name ENZRXN-22924
   2-oxoglutaramate + H2O => 2-oxoglutarate + ammonium  (CCO-CYTOSOL)
   Genes: PENSP6T00000007527

990. no name PHENYLALANINE-2-MONOOXYGENASE-RXN
   oxygen + L-phenylalanine => CO2 + 2-phenylacetamide + H2O  (CCO-CYTOSOL)
   Genes: PENSP6T00000010462

991. no name RXN-12492
   2-phenylacetamide + H2O <=> ammonium + phenylacetate  (CCO-CYTOSOL)
   Genes: PENSP6T00000000228

992. no name ENZRXN-12716
   ATP + CoA + phenylacetate => AMP + phenylacetyl-CoA + diphosphate  (CCO-CYTOSOL)
   Genes: PENSP6T00000007755

993. no name ENZRXN-24243
   6-aminopenicillanate + phenylacetyl-CoA => CoA + penicillin G + H+  (CCO-CYTOSOL)
   Genes: PENSP6T00000006319

994. no name RXN-12489
   NADH + oxygen + phenylacetate + H+ => 2-hydroxyphenylacetate + NAD+ + H2O  (CCO-CYTOSOL)
   Genes: PENSP6T00000000320 or PENSP6T00000010034

995. no name RXN-17130
   oxygen + L-phenylalanine + H2O => ammonia + hydrogen peroxide + 2-oxo-3-phenylpropanoate + H+  (CCO-CYTOSOL)
   Genes: PENSP6T00000007158

996. no name ENZRXN-4641
   glycerol + NAD+ => dihydroxyacetone + NADH + H+  (CCO-CYTOSOL)
   Genes: PENSP6T00000010497

997. alcohol oxidase
   glycerol + oxygen => dihydroxyacetone + hydrogen peroxide  (CCO-CYTOSOL)
   Genes: PENSP6T00000003215

998. ATP:glycerol 3-phosphotransferase
   ATP + glycerol => ADP + sn-glycerol 3-phosphate  (CCO-CYTOSOL)
   Genes: PENSP6T00000002531 or PENSP6T00000002755

999. no name ENZRXN-22131
   glycerol + NADP+ <=> D-glyceraldehyde + NADPH + H+  (CCO-CYTOSOL)
   Genes: PENSP6T00000011159

1000. no name TRIOKINASE-RXN
   ATP + D-glyceraldehyde => ADP + D-glyceraldehyde 3-phosphate + H+  (CCO-CYTOSOL)
   Genes: PENSP6T00000005016

1001. phospholipase A2/lecithinase a/phosphatidase/phosphatidolipase/phospholipase A
   a phosphatidylcholine => a fatty acid + a lyso-phosphatidylcholine  (CCO-CYTOSOL)
   Genes: PENSP6T00000001985

1002. lysophospholipase/phospholipase B
   a lyso-phosphatidylcholine => a fatty acid + sn-glycero-3-phosphocholine  (CCO-CYTOSOL)
   Genes: PENSP6T00000004385

1003. no name ENZRXN-19325
   a phosphatidyl-N-methylethanolamine + S-adenosyl-L-methionine => S-adenosyl-L-homocysteine + a phosphatidyl-N-dimethylethanolamine + H+  (CCO-CYTOSOL)
   Genes: PENSP6T00000008547

1004. phosphatidylethanolamine 2-acylhydrolase
   an L-1-phosphatidylethanolamine + H2O => a fatty acid + a lyso-phosphatidylethanolamine  (CCO-CYTOSOL)
   Genes: PENSP6T00000001985

1005. 1-acyl-sn-glycero-3-phosphoethanolamine aldehydohydrolase
   a lyso-phosphatidylethanolamine + H2O => a fatty acid + sn-glycero-3-phosphoethanolamine  (CCO-CYTOSOL)
   Genes: PENSP6T00000000694

1006. glycerophosphorylethanolamine phosphodiesterase
   sn-glycero-3-phosphoethanolamine + H2O => ethanolamine + sn-glycerol 3-phosphate + H+  (CCO-CYTOSOL)
   Genes: PENSP6T00000009799

1007. no name ENZRXN-7947
   ATP + ethanolamine => ADP + O-phosphoethanolamine + H+  (CCO-CYTOSOL)
   Genes: PENSP6T00000008157

1008. no name ENZRXN-13702
   CTP + O-phosphoethanolamine + H+ => CDP-ethanolamine + diphosphate  (CCO-CYTOSOL)
   Genes: PENSP6T00000005841

1009. no name ETHANOLAMINE-OXIDASE-RXN
   ethanolamine + oxygen + H2O => ammonium + glycolaldehyde + hydrogen peroxide  (CCO-CYTOSOL)
   Genes: PENSP6T00000002986 or PENSP6T00000004652 or PENSP6T00000005685 or PENSP6T00000010753

1010. no name PHOSPHASERDECARB-ENZRXN
   a 3-O-sn-phosphatidyl-L-serine + H+ => CO2 + an L-1-phosphatidylethanolamine  (CCO-CYTOSOL)
   Genes: PENSP6T00000000813 or PENSP6T00000000870

1011. no name ENZRXN66-2107
   a CDP-diacylglycerol + myo-inositol => CMP + an L-1-phosphatidyl-inositol + H+  (CCO-CYTOSOL)
   Genes: PENSP6T00000001992

1012. phosphatidylinositol 4-kinase
   ATP + an L-1-phosphatidyl-inositol => ADP + a 1-phosphatidyl-1D-myo-inositol 4-phosphate  (CCO-CYTOSOL)
   Genes: PENSP6T00000001319

1013. no name ENZRXN-17113
   a 1-phosphatidyl-1D-myo-inositol 4-phosphate + H2O => an L-1-phosphatidyl-inositol + phosphate  (CCO-CYTOSOL)
   Genes: PENSP6T00000000163

1014. 1-phosphatidyl-D-myo-inositol inositolphosphohydrolase
   an L-1-phosphatidyl-inositol + H2O => a 1,2-diacyl-sn-glycerol + 1D-myo-inositol 1-monophosphate  (CCO-CYTOSOL)
   Genes: PENSP6T00000006198

1015. no name _2-ACYLGLYCEROL-O-ACYLTRANSFERASE-RXN
   an acyl-CoA + a 2-monoglyceride <=> CoA + a 1,2-diacyl-sn-glycerol  (CCO-CYTOSOL)
   Genes: PENSP6T00000002671

1016. no name ENZRXN3O-11436
   CTP + a 1,2-diacyl-sn-glycerol => CDP + a 1,2-diacyl-sn-glycerol 3-phosphate + H+  (CCO-CYTOSOL)
   Genes: PENSP6T00000010595

1017. no name CDPKIN-ENZRXN
   ATP + CDP => ADP + CTP  (CCO-CYTOSOL)
   Genes: PENSP6T00000003796

1018. no name RXN0-383
   CTP + H2O => CMP + diphosphate + H+  (CCO-CYTOSOL)
   Genes: PENSP6T00000009990

1019. no name ENZRXN0-1606
   ATP + 2 CTP + a tRNA precursor <=> 3 diphosphate + a tRNA containing a 3' CCA end  (CCO-CYTOSOL)
   Genes: PENSP6T00000007321

1020. 1,2-diacyl-sn-glycerol acylhydrolase
   a 1,2-diacyl-sn-glycerol + H2O => 1-acyl-sn-glycerol + a fatty acid  (CCO-CYTOSOL)
   Genes: PENSP6T00000010684

1021. sterol O-acyltransferase
   a 1,2-diacyl-sn-glycerol + ergosterol => 1-acyl-sn-glycerol + ergosteryl oleate  (CCO-CYTOSOL)
   Genes: PENSP6T00000003635

1022. sterol esterase
   ergosteryl oleate + H2O => ergosterol + a fatty acid  (CCO-CYTOSOL)
   Genes: PENSP6T00000010139

1023. ergosterol O-acyltransferase
   ergosterol + oleoyl-CoA => CoA + ergosteryl oleate  (CCO-CYTOSOL)
   Genes: PENSP6T00000003635

1024. ergosterol esterase
   ergosteryl oleate + H2O => ergosterol + oleate + H+  (CCO-CYTOSOL)
   Genes: PENSP6T00000010139

1025. no name ENZRXN-17074
   1D-myo-inositol 1-monophosphate + H2O => myo-inositol + phosphate  (CCO-CYTOSOL)
   Genes: PENSP6T00000008166

1026. no name ENZRXN-11508
   myo-inositol + oxygen => D-glucopyranuronate + H+ + H2O  (CCO-CYTOSOL)
   Genes: PENSP6T00000000553

1027. IPC synthase, mannosyl diphosphorylinositol ceramide synthase
   cerebrin 2 + an L-1-phosphatidyl-inositol => an inositol-phospho-alpha hydroxyphytoceramide  (CCO-CYTOSOL)
   Genes: PENSP6T00000002872

1028. no name ENZRXN3O-385
   GDP-alpha-D-mannose + an inositol-phospho-alpha hydroxyphytoceramide => GDP + a mannosyl-inositol-phospho-alpha hydroxyphytoceramide + H+  (CCO-CYTOSOL)
   Genes: PENSP6T00000004452 or PENSP6T00000009662

1029. no name ENZRXN-20931
   a mannosyl-inositol-phospho-alpha hydroxyphytoceramide + H2O => a (2'R)-2'-hydroxy-phytoceramide + phosphoinositol-beta-mannoside + H+  (CCO-CYTOSOL)
   Genes: PENSP6T00000005709

1030. no name ENZRXN-20930
   an inositol-phospho-alpha hydroxyphytoceramide + H2O => a (2'R)-2'-hydroxy-phytoceramide + 1D-myo-inositol 1-monophosphate + H+  (CCO-CYTOSOL)
   Genes: PENSP6T00000005709

1031. no name ENZRXN66-2516
   ATP + an L-1-phosphatidyl-inositol => ADP + a 1-phosphatidyl-1D-myo-inositol 4-phosphate + H+  (CCO-CYTOSOL)
   Genes: PENSP6T00000001319

1032. no name ENZRXN66-2945
   ATP + a 1-phosphatidyl-1D-myo-inositol 4-phosphate => ADP + a 1-phosphatidyl-1D-myo-inositol 4,5-bisphosphate + H+  (CCO-CYTOSOL)
   Genes: PENSP6T00000003613

1033. no name ENZRXN66-1986
   a 1-phosphatidyl-1D-myo-inositol 4,5-bisphosphate + H2O => a 1,2-diacyl-sn-glycerol + D-myo-inositol (1,4,5)-trisphosphate + H+  (CCO-CYTOSOL)
   Genes: PENSP6T00000006064

1034. no name ENZRXNT9-772
   a 1-phosphatidyl-1D-myo-inositol 4,5-bisphosphate + H2O => a 1-phosphatidyl-1D-myo-inositol 4-phosphate + phosphate  (CCO-CYTOSOL)
   Genes: PENSP6T00000005408

1035. ATP:1-phosphatidyl-1D-myo-inositol-4-phosphate 5-phosphotransferase
   ATP + a 1-phosphatidyl-1D-myo-inositol 4-phosphate => ADP + a 1-phosphatidyl-1D-myo-inositol 4,5-bisphosphate  (CCO-CYTOSOL)
   Genes: PENSP6T00000003613

1036. ATP:1-phosphatidyl-1D-myo-inositol 3-phosphotransferase
   ATP + an L-1-phosphatidyl-inositol => ADP + a 1-phosphatidyl-1D-myo-inositol 3-phosphate  (CCO-CYTOSOL)
   Genes: PENSP6T00000006367

1037. no name ENZRXN-17105
   a 1-phosphatidyl-1D-myo-inositol 3-phosphate + H2O => an L-1-phosphatidyl-inositol + phosphate  (CCO-CYTOSOL)
   Genes: PENSP6T00000002447

1038. no name ENZRXN-17012
   ATP + an L-1-phosphatidyl-inositol => ADP + a 1-phosphatidyl-1D-myo-inositol 3-phosphate + H+  (CCO-CYTOSOL)
   Genes: PENSP6T00000006090 and PENSP6T00000006367

1039. no name ENZRXN66-686
   ATP + a 1-phosphatidyl-1D-myo-inositol 3-phosphate => 1-phosphatidyl-1D-myo-inositol 3,5-bisphosphate + ADP + H+  (CCO-CYTOSOL)
   Genes: PENSP6T00000006983

1040. no name ENZRXN-17114
   1-phosphatidyl-1D-myo-inositol 3,5-bisphosphate + H2O => a 1-phosphatidyl-1D-myo-inositol 3-phosphate + phosphate  (CCO-CYTOSOL)
   Genes: PENSP6T00000011065

1041. no name ENZRXN3O-1496
   an acyl-CoA + cholesterol <=> CoA + a cholesterol ester  (CCO-CYTOSOL)
   Genes: PENSP6T00000004270

1042. no name ENZRXN-23568
   2 a ferrocytochrome b5 + a (4E)-sphing-4-enine ceramide + oxygen + 2 H+ => 2 a ferricytochrome b5 + a (4E,8E)-sphinga-4,8-dienine ceramide + 2 H2O  (CCO-CYTOSOL)
   Genes: PENSP6T00000005030 or PENSP6T00000011081

1043. no name ENZRXN-23572
   S-adenosyl-L-methionine + a (4E,8E)-sphinga-4,8-dienine ceramide => a 9-methyl-(4E,8E)-sphinga-4,8-dienine ceramide + S-adenosyl-L-homocysteine + H+  (CCO-CYTOSOL)
   Genes: PENSP6T00000001112 or PENSP6T00000006471

1044. no name ENZRXN-21128
   episterol + 2 a ferrocytochrome b5 + oxygen + 2 H+ => ergosta-5,7,24(28)-trien-3beta-ol + 2 a ferricytochrome b5 + 2 H2O  (CCO-CYTOSOL)
   Genes: PENSP6T00000006776

1045. no name ENZRXN3O-233
   ergosta-5,7,24(28)-trien-3beta-ol + NADPH + oxygen + H+ => ergosta-5,7,22,24(28)-tetraen-3-beta-ol + NADP+ + 2 H2O  (CCO-CYTOSOL)
   Genes: PENSP6T00000006004 or PENSP6T00000007815

1046. no name ENZRXN-5501
   ergosta-5,7,22,24(28)-tetraen-3-beta-ol + NADPH + H+ => ergosterol + NADP+  (CCO-CYTOSOL)
   Genes: PENSP6T00000000239 or PENSP6T00000011379

1047. no name ENZRXN-7462
   ergosta-5,7,24(28)-trien-3beta-ol + NADPH + H+ => 24-methylenecholesterol + NADP+  (CCO-CYTOSOL)
   Genes: PENSP6T00000010655

1048. no name ENZRXN-5781
   24-methylenecholesterol => 24-methyldesmosterol  (CCO-CYTOSOL)
   Genes: PENSP6T00000003341

1049. no name ENZRXN1F-2560
   24-methyldesmosterol + NADPH + H+ => campesterol + NADP+  (CCO-CYTOSOL)
   Genes: PENSP6T00000003341

1050. no name ENZRXN-15266
   2 a ferrocytochrome b5 + oxygen + 2 H+ + stearoyl-CoA => 2 a ferricytochrome b5 + oleoyl-CoA + 2 H2O  (CCO-CYTOSOL)
   Genes: PENSP6T00000010772

1051. no name ENZRXN-23301
   a glycerolipid + oleoyl-CoA => CoA + a [glycerolipid]-oleate  (CCO-CYTOSOL)
   Genes: PENSP6T00000008474

1052. no name ENZRXN-23451
   2 a ferrocytochrome b5 + oxygen + a [glycerolipid]-oleate + 2 H+ => 2 a ferricytochrome b5 + a [glycerolipid]-linoleate + 2 H2O  (CCO-CYTOSOL)
   Genes: PENSP6T00000003684 or PENSP6T00000004805

1053. no name ENZRXN66-4101
   lathosterol + 2 a ferrocytochrome b5 + oxygen + 2 H+ => 7-dehydrocholesterol + 2 a ferricytochrome b5 + 2 H2O  (CCO-CYTOSOL)
   Genes: PENSP6T00000011057

1054. no name ENZRXN-17659
   2 a ferrocytochrome b5 + a D-glucosyl-N-acylsphinganine + oxygen + 2 H+ => 2 a ferricytochrome b5 + a D-glucosyl-N-acylsphingosine + 2 H2O  (CCO-CYTOSOL)
   Genes: PENSP6T00000004119

1055. no name ENZRXN3O-190
   S-adenosyl-L-methionine + zymosterol => S-adenosyl-L-homocysteine + fecosterol + H+  (CCO-CYTOSOL)
   Genes: PENSP6T00000009254

1056. no name ENZRXN3O-207
   fecosterol => episterol  (CCO-CYTOSOL)
   Genes: PENSP6T00000002456

1057. C-5 sterol desaturase (ERG3)
   episterol + NADPH + oxygen => ergosta-5,7,24(28)-trien-3beta-ol + NADP+ + 2 H2O  (CCO-CYTOSOL)
   Genes: PENSP6T00000011057

1058. C-4 methyl sterol oxidase
   episterol + NADPH + oxygen => ergosta-5,7,24(28)-trien-3beta-ol + NADP+ + 2 H2O  (CCO-CYTOSOL)
   Genes: PENSP6T00000001527 or PENSP6T00000008202

1059. no name ENZRXN3O-319
   ATP + CO2 + urea + H2O => ADP + urea-1-carboxylate + 2 H+ + phosphate  (CCO-CYTOSOL)
   Genes: PENSP6T00000002798 or PENSP6T00000008164 or PENSP6T00000000766

1060. no name ENZRXN3O-933
   urea-1-carboxylate + 3 H+ + H2O => 2 ammonium + 2 CO2  (CCO-CYTOSOL)
   Genes: PENSP6T00000008164

1061. no name CYANAMIDE-HYDRATASE-RXN
   urea <=> cyanamide + H2O  (CCO-CYTOSOL)
   Genes: PENSP6T00000004812

1062. no name ENZRXN-1448
   2 H+ + urea + H2O => 2 ammonium + CO2  (CCO-CYTOSOL)
   Genes: PENSP6T00000002648 or PENSP6T00000007159

1063. no name ENZRXN0-2802
   L-glutamine + H2O => ammonium + L-glutamate  (CCO-CYTOSOL)
   Genes: PENSP6T00000006656

1064. no name ENZRXN-14935
   ATP + L-glutamine + an L-glutamyl-[tRNAGln] + H2O => ADP + an L-glutaminyl-[tRNAgln] + L-glutamate + H+ + phosphate  (CCO-CYTOSOL)
   Genes: PENSP6T00000003488

1065. no name ENZRXN-15097
   ATP + L-glutamine + a tRNAgln => AMP + an L-glutaminyl-[tRNAgln] + diphosphate  (CCO-CYTOSOL)
   Genes: PENSP6T00000002144

1066. no name ENZRXN66-367
   ATP + L-glutamine + UTP + H2O => ADP + CTP + L-glutamate + 2 H+ + phosphate  (CCO-CYTOSOL)
   Genes: PENSP6T00000011630

1067. Imidazole glycerol phosphate synthase cyclase subunit (EC 4.1.3.-)
   L-glutamine + phosphoribulosylformimino-AICAR-phosphate => 5-amino-1-(5-phospho-D-ribosyl)imidazole-4-carboxamide + D-erythro-imidazole-glycerol-phosphate + L-glutamate + H+  (CCO-CYTOSOL)
   Genes: PENSP6T00000005763 or PENSP6T00000008031

1068. no name IMIDPHOSDEHYD-ENZRXN
   D-erythro-imidazole-glycerol-phosphate => imidazole acetol-phosphate + H2O  (CCO-CYTOSOL)
   Genes: PENSP6T00000006667

1069. no name ANTHRANSYN-ENZRXN
   chorismate + L-glutamine => anthranilate + L-glutamate + H+ + pyruvate  (CCO-CYTOSOL)
   Genes: PENSP6T00000007477 and (PENSP6T00000003073 or PENSP6T00000005097)

1070. no name PRPPAMIDOTRANS-ENZRXN
   L-glutamine + 5-phospho-alpha-D-ribose 1-diphosphate + H2O => 5-phospho-beta-D-ribosylamine + L-glutamate + diphosphate  (CCO-CYTOSOL)
   Genes: PENSP6T00000009172

1071. no name ENZRXN-13921
   ATP + L-glutamine + L-aspartate + H2O => AMP + L-asparagine + L-glutamate + diphosphate + H+  (CCO-CYTOSOL)
   Genes: PENSP6T00000007708

1072. no name ASPARAGHYDA-ENZRXN
   L-asparagine + H2O => ammonium + L-aspartate  (CCO-CYTOSOL)
   Genes: PENSP6T00000001489 or PENSP6T00000003580 or PENSP6T00000006256 or PENSP6T00000005743

1073. no name ENZRXN0-6318
   ammonium + ATP + L-aspartate => AMP + L-asparagine + diphosphate + H+  (CCO-CYTOSOL)
   Genes: PENSP6T00000000183

1074. no name ASNS-ENZRXN
   L-asparagine + tRNAasn + ATP => AMP + an L-asparaginyl-[tRNAasn] + diphosphate  (CCO-CYTOSOL)
   Genes: PENSP6T00000004346

1075. no name ASPS-ENZRXN
   tRNAasp + ATP + L-aspartate => AMP + an L-aspartyl-[tRNAasp] + diphosphate  (CCO-CYTOSOL)
   Genes: PENSP6T00000000493 or PENSP6T00000002918 or PENSP6T00000007675

1076. L-aspartic acid:oxygen oxidoreductase (deaminating)
   L-aspartate + oxygen + H2O => ammonia + hydrogen peroxide + oxaloacetate  (CCO-CYTOSOL)
   Genes: PENSP6T00000001217

1077. no name ENZRXN-18664
   oxaloacetate + H2O => acetate + oxalate + H+  (CCO-CYTOSOL)
   Genes: PENSP6T00000000185 or PENSP6T00000001257 or PENSP6T00000001432